MapMan bin: Cell cycle organisation > cytokinesis > cell-plate formation > SNARE cell-plate vesicle fusion complex > R-SNARE component VAMP721/VAMP722
Species: Avicennia marina
Database: MapMan bin assignment (PLAZA 5.0)
Identifier: 13.4.2.3.4
Parent bin: Cell cycle organisation > cytokinesis > cell-plate formation > SNARE cell-plate vesicle fusion complex

Genes assigned to this bin (9):
MSTRG.10090 MSTRG.12497 MSTRG.17547 MSTRG.18382 MSTRG.21428 MSTRG.21798 MSTRG.24630 MSTRG.24793 MSTRG.9055
